A KEGG organism pathway
Organism: Peromyscus maniculatus bairdii (prairie deer mouse) (Eukaryotes > Animals > Mammals > Rodents)
The steps and any description are KEGG's general ones. This genome's genes are matched to them by orthology.
Only part of this genome's gene assignments is listed here.

Reactions
* beta-Carotene => Retinal. beta-Carotene + Oxygen <=> 2 Retinal (R00032, EC 1.13.11.63). Catalysed by beta-carotene 15,15'-dioxygenase: Bco1 (102922283).
* Retinoate => all-trans-18-Hydroxyretinoic acid. Retinoate + [Reduced NADPH---hemoprotein reductase] + Oxygen <=> all-trans-18-Hydroxyretinoic acid + [Oxidized NADPH---hemoprotein reductase] + H2O (R08390, EC 1.14.14.1, 1.14.14.-). Catalysed by cytochrome P450 family 1 subfamily A1: Cyp1a1 (102907986); cytochrome P450 family 2 subfamily B: 102926942; cytochrome P450 family 26 subfamily A: Cyp26a1 (102911269); cytochrome P450 family 26 subfamily B: Cyp26b1 (102922819); cytochrome P450 family 26 subfamily C: Cyp26c1 (102911564).
* Retinoate => all-trans-5,6-Epoxyretinoic acid. Retinoate + NADPH + H+ + Oxygen <=> all-trans-5,6-Epoxyretinoic acid + NADP+ + H2O (R08391, EC 1.14.14.1). Catalysed by cytochrome P450 family 2 subfamily B: 102926942; cytochrome P450 family 2 subfamily S1: Cyp2s1 (102927550).
* Retinoate => all-trans-4-Hydroxyretinoic acid. Retinoate + [Reduced NADPH---hemoprotein reductase] + Oxygen <=> all-trans-4-Hydroxyretinoic acid + [Oxidized NADPH---hemoprotein reductase] + H2O (R08392, EC 1.14.14.1, 1.14.14.-). Catalysed by cytochrome P450 family 1 subfamily A1: Cyp1a1; cytochrome P450 family 1 subfamily A2: 102908284; cytochrome P450 family 2 subfamily B: 102926942; cytochrome P450 family 2 subfamily S1: Cyp2s1; cytochrome P450 family 2 subfamily W1: Cyp2w1 (102905941); cytochrome P450 family 26 subfamily A: Cyp26a1; cytochrome P450 family 26 subfamily B: Cyp26b1; cytochrome P450 family 26 subfamily C: Cyp26c1.
* 11-cis-Retinal <=> 11-cis-Retinol. 11-cis-Retinol + NAD+ <=> 11-cis-Retinal + NADH + H+ (R03048, EC 1.1.1.315, 1.1.1.-). Catalysed by 11-cis-retinol dehydrogenase / 3alpha-hydroxysteroid dehydrogenase: Rdh5 (102917877); retinol dehydrogenase 10: Rdh10 (102916274).
* 11-cis-Retinol => 11-cis-Retinyl palmitate. Palmitoyl-CoA + 11-cis-Retinol <=> CoA + 11-cis-Retinyl palmitate (R08381, EC 2.3.1.76). Catalysed by diacylglycerol O-acyltransferase 1: Dgat1 (102918718).
* 11-cis-Retinol => 11-cis-Retinyl palmitate. Palmitoylphosphatidylcholine + 11-cis-Retinol <=> 11-cis-Retinyl palmitate + 2-Acyl-sn-glycero-3-phosphocholine (R08389, EC 2.3.1.135). Catalysed by phosphatidylcholine-retinol O-acyltransferase: Lrat (102918491).
* 11-cis-Retinal <=> 11-cis-Retinol. 11-cis-Retinol + NADP+ <=> 11-cis-Retinal + NADPH + H+ (R08380, EC 1.1.1.-). Catalysed by retinol dehydrogenase 10: Rdh10.
* 9-cis-Retinol <=> 9-cis-Retinal. 9-cis-Retinol + NAD+ <=> 9-cis-Retinal + NADH + H+ (R08382, EC 1.1.1.315). Catalysed by 11-cis-retinol dehydrogenase / 3alpha-hydroxysteroid dehydrogenase: Rdh5.
* 9-cis-Retinol <=> 9-cis-Retinal. 9-cis-Retinol + NADP+ <=> 9-cis-Retinal + NADPH + H+ (R08383, EC 1.1.1.-). Catalysed by dehydrogenase/reductase SDR family member 4: 102904885; retinol dehydrogenase 12: Rdh12 (102912835).
* Retinol <=> Retinal. Retinol + NAD+ <=> Retinal + NADH + H+ (R02124, EC 1.1.1.1, 1.1.1.105). Catalysed by S-(hydroxymethyl)glutathione dehydrogenase / alcohol dehydrogenase: 102917102; retinol dehydrogenase 16: 102903503, 143269181; alcohol dehydrogenase 1/7: Adh7 (102918311); alcohol dehydrogenase 6: 102917683; alcohol dehydrogenase 4: 102916796; all-trans-retinol dehydrogenase (NAD+): 102918525; dehydrogenase/reductase SDR family member 7C: Dhrs7c (102911459).
* Retinol => Retinyl ester. Acyl-CoA + Retinol <=> CoA + Retinyl ester (R02366, EC 2.3.1.76). Catalysed by diacylglycerol O-acyltransferase 1: Dgat1.
* Retinol <=> Retinyl palmitate. Palmitoyl-CoA + Retinol <=> CoA + Retinyl palmitate (R02367, EC 2.3.1.76). Catalysed by diacylglycerol O-acyltransferase 1: Dgat1.
* Retinol => all-trans-13,14-Dihydroretinol. all-trans-13,14-Dihydroretinol + Acceptor <=> Retinol + Reduced acceptor (R07163, EC 1.3.99.23). Catalysed by all-trans-retinol 13,14-reductase: Retsat (102909888).
* Retinol <=> Retinal. Retinol + NADP+ <=> Retinal + NADPH + H+ (R08379, EC 1.1.1.300, 1.1.1.-). Catalysed by short-chain dehydrogenase/reductase 3: Dhrs3 (102928159); dehydrogenase/reductase SDR family member 4: 102904885; retinol dehydrogenase 8: Rdh8 (102923733); retinol dehydrogenase 10: Rdh10; retinol dehydrogenase 12: Rdh12; retinol dehydrogenase 13: Rdh13 (102905364).
* Retinol => Retinyl ester. Phosphatidylcholine + Retinol <=> 2-Acyl-sn-glycero-3-phosphocholine + Retinyl ester (R08387, EC 2.3.1.135). Catalysed by phosphatidylcholine-retinol O-acyltransferase: Lrat.
* Retinyl ester => 11-cis-Retinol. Retinyl ester + H2O <=> 11-cis-Retinol + Fatty acid (R08388, EC 3.1.1.64). Catalysed by retinoid isomerohydrolase / lutein isomerase: Rpe65 (102908437).

Name of this pathway: Retinol metabolism - Peromyscus maniculatus bairdii (prairie deer mouse)
KEGG pathway pmav00830
Class: Metabolism > Metabolism of cofactors and vitamins
